Organism: Drosophila melanogaster

Ligands in cell-cell communication lists:
- BthD (Selenoprotein BthD): listed by FlyPhoneDB2; other; low rank; prediction

Receptor: uzip
Protein name: Protein unzipped